Organism: Agaricicola taiwanensis. Proteins placed by automatic annotation (unreviewed entries).

Sub-pathway: AMP from IMP
Step 1 of 2: adenylosuccinate synthase (EC 6.3.4.4). Genes: purA (GCM10007276_15780, A0A8J2VSP2)
  IMP + L-aspartate + GTP = N(6)-(1,2-dicarboxyethyl)-AMP + GDP + phosphate + 2 H(+) [RHEA:15753]
Step 2 of 2: adenylosuccinate lyase (EC 4.3.2.2). Genes: purB (GCM10007276_17680, A0A8J2VUU4)
  N(6)-(1,2-dicarboxyethyl)-AMP = fumarate + AMP [RHEA:16853]
  (2S)-2-[5-amino-1-(5-phospho-beta-D-ribosyl)imidazole-4-carboxamido]succinate = 5-amino-1-(5-phospho-beta-D-ribosyl)imidazole-4-carboxamide + fumarate [RHEA:23920]

Pathway: AMP biosynthesis via de novo pathway (purine metabolism) in Agaricicola taiwanensis.
